Phospholipid metabolism in Blastomonas ursincola

Class: Lipid metabolism. Proteins placed by automatic annotation (unreviewed entries).

Member: acyl phosphate:glycerol-3-phosphate acyltransferase (EC 2.3.1.275). Genes: plsY (FG486_15095, A0A7V8RFT2)
  an acyl phosphate + sn-glycerol 3-phosphate = a 1-acyl-sn-glycero-3-phosphate + phosphate [RHEA:34075]
Member: phosphate acyltransferase (EC 2.3.1.274). Genes: plsX (FG486_13310, A0A7V8U935)
  a fatty acyl-[ACP] + phosphate = an acyl phosphate + holo-[ACP] [RHEA:42292]
